L-tryptophan biosynthesis in Corynebacterium mycetoides

Class: Amino-acid biosynthesis. Proteins placed by automatic annotation (unreviewed entries).

Sub-pathway: L-tryptophan from chorismate
Step 1 of 5: anthranilate synthase (EC 4.1.3.27). Genes: SAMN04488535_1588 (A0A1G9PT05)
  chorismate + L-glutamine = anthranilate + pyruvate + L-glutamate + H(+) [RHEA:21732]
Step 2 of 5: anthranilate phosphoribosyltransferase (EC 2.4.2.18). Genes: trpD (SAMN04488535_1590, A0A1G9PUL5)
  N-(5-phospho-beta-D-ribosyl)anthranilate + diphosphate = 5-phospho-alpha-D-ribose 1-diphosphate + anthranilate [RHEA:11768]
Step 4 of 5: indole-3-glycerol-phosphate synthase (EC 4.1.1.48). Genes: SAMN04488535_0863 (A0A1G9N4B5)
  1-(2-carboxyphenylamino)-1-deoxy-D-ribulose 5-phosphate + H(+) = (1S,2R)-1-C-(indol-3-yl)glycerol 3-phosphate + CO2 + H2O [RHEA:23476]
Step 4 of 5: indole-3-glycerol-phosphate synthase (EC 4.1.1.48); phosphoribosylanthranilate isomerase (EC 5.3.1.24). Genes: trpF (SAMN04488535_1591, A0A1G9PTA0)
  1-(2-carboxyphenylamino)-1-deoxy-D-ribulose 5-phosphate + H(+) = (1S,2R)-1-C-(indol-3-yl)glycerol 3-phosphate + CO2 + H2O [RHEA:23476]
  N-(5-phospho-beta-D-ribosyl)anthranilate = 1-(2-carboxyphenylamino)-1-deoxy-D-ribulose 5-phosphate [RHEA:21540]
Step 5 of 5: tryptophan synthase (EC 4.2.1.20). Genes: trpB (SAMN04488535_1592, A0A1G9PV59), trpA (SAMN04488535_1593, A0A1G9PV92)
  (1S,2R)-1-C-(indol-3-yl)glycerol 3-phosphate + L-serine = D-glyceraldehyde 3-phosphate + L-tryptophan + H2O [RHEA:10532]
